Glycolysis in Propioniferax innocua

Class: Carbohydrate degradation. Proteins placed by automatic annotation (unreviewed entries).

Sub-pathway: D-glyceraldehyde 3-phosphate and glycerone phosphate from D-glucose
Step 2 of 4: glucose-6-phosphate isomerase (EC 5.3.1.9). Genes: pgi (FB460_2462, A0A542Z8A0)
  alpha-D-glucose 6-phosphate = beta-D-fructose 6-phosphate [RHEA:11816]
Step 3 of 4: diphosphate--fructose-6-phosphate 1-phosphotransferase (EC 2.7.1.90). Genes: pfp (FB460_0332, A0A542ZQC2)
  beta-D-fructose 6-phosphate + diphosphate = beta-D-fructose 1,6-bisphosphate + phosphate + H(+) [RHEA:13613]
Step 3 of 4: 6-phosphofructokinase (EC 2.7.1.11). Genes: FB460_0385 (A0A542ZQG5)
  beta-D-fructose 6-phosphate + ATP = beta-D-fructose 1,6-bisphosphate + ADP + H(+) [RHEA:16109]
Step 4 of 4: fructose-bisphosphate aldolase (EC 4.1.2.13). Genes: FB460_2167 (A0A542ZD76)
  beta-D-fructose 1,6-bisphosphate = D-glyceraldehyde 3-phosphate + dihydroxyacetone phosphate [RHEA:14729]

Sub-pathway: D-glyceraldehyde 3-phosphate from glycerone phosphate
Step 1 of 1: triose-phosphate isomerase (EC 5.3.1.1). Genes: tpiA (FB460_0439, A0A542ZQL9)
  D-glyceraldehyde 3-phosphate = dihydroxyacetone phosphate [RHEA:18585]

Sub-pathway: pyruvate from D-glyceraldehyde 3-phosphate
Step 2 of 5: phosphoglycerate kinase (EC 2.7.2.3). Genes: pgk (FB460_0440, A0A542ZQU7)
  (2R)-3-phosphoglycerate + ATP = (2R)-3-phospho-glyceroyl phosphate + ADP [RHEA:14801]
Step 3 of 5: phosphoglycerate mutase (2,3-diphosphoglycerate-dependent) (EC 5.4.2.11); phosphoglycerate mutase (2,3-diphosphoglycerate-independent) (EC 5.4.2.12). Genes: gpmA (FB460_1900, A0A542ZCL2)
  (2R)-2-phosphoglycerate = (2R)-3-phosphoglycerate [RHEA:15901]
Step 4 of 5: phosphopyruvate hydratase (EC 4.2.1.11). Genes: eno (FB460_1729, A0A542ZC06)
  (2R)-2-phosphoglycerate = phosphoenolpyruvate + H2O [RHEA:10164]
Step 5 of 5: pyruvate kinase (EC 2.7.1.40). Genes: FB460_1530 (A0A542ZBQ8)
  pyruvate + ATP = phosphoenolpyruvate + ADP + H(+) [RHEA:18157]
